Pathway: Alanine, aspartate and glutamate metabolism - Methanocaldococcus fervens
KEGG pathway mfe00250
Organism: Methanocaldococcus fervens (Prokaryotes > Archaea > Methanobacteriota > Methanocaldococcus)
Genes are placed on KEGG's reference pathway by orthology. The organism may not use every step.
Class: Metabolism > Amino acid metabolism

## Reactions
* L-Glutamate => L-Glutamine. ATP + L-Glutamate + Ammonia <=> ADP + Orthophosphate + L-Glutamine (R00253, EC 6.3.1.2). Catalysed by glutamine synthetase: Mefer_0175.
* L-Glutamine => Ammonia + L-Glutamate. L-Glutamine + H2O <=> L-Glutamate + Ammonia (R00256, EC 3.5.1.2, 6.3.5.5). Catalysed by carbamoyl-phosphate synthase large subunit: Mefer_0005, Mefer_0006; carbamoyl-phosphate synthase small subunit: Mefer_0635; phosphoribosylformylglycinamidine synthase subunit PurQ / glutaminase: Mefer_0265.
* L-Glutamine => Carbamoyl phosphate. 2 ATP + L-Glutamine + HCO3- + H2O <=> 2 ADP + Orthophosphate + L-Glutamate + Carbamoyl phosphate (R00575, EC 6.3.5.5). Catalysed by carbamoyl-phosphate synthase large subunit: Mefer_0005, Mefer_0006; carbamoyl-phosphate synthase small subunit: Mefer_0635.
* L-Glutamine => D-Glucosamine 6-phosphate. L-Glutamine + D-Fructose 6-phosphate <=> L-Glutamate + D-Glucosamine 6-phosphate (R00768, EC 2.6.1.16). Catalysed by glutamine---fructose-6-phosphate transaminase (isomerizing): Mefer_0113.
* L-Glutamine => 5-Phosphoribosylamine. 5-Phosphoribosylamine + Diphosphate + L-Glutamate <=> L-Glutamine + 5-Phospho-alpha-D-ribose 1-diphosphate + H2O (R01072, EC 2.4.2.14). Catalysed by amidophosphoribosyltransferase: Mefer_0475.
* L-Aspartate <=> Oxaloacetate. L-Aspartate + 2-Oxoglutarate <=> Oxaloacetate + L-Glutamate (R00355, EC 2.6.1.1). Catalysed by aspartate aminotransferase: Mefer_0825.
* L-Aspartate <=> L-Asparagine. ATP + L-Aspartate + L-Glutamine + H2O <=> AMP + Diphosphate + L-Asparagine + L-Glutamate (R00578, EC 6.3.5.4). Catalysed by asparagine synthase (glutamine-hydrolysing): Mefer_0302.
* L-Aspartate => N6-(1,2-Dicarboxyethyl)-AMP. GTP + IMP + L-Aspartate <=> GDP + Orthophosphate + N6-(1,2-Dicarboxyethyl)-AMP (R01135, EC 6.3.4.4). Catalysed by adenylosuccinate synthase: Mefer_0803.
* N6-(1,2-Dicarboxyethyl)-AMP => Fumarate. N6-(1,2-Dicarboxyethyl)-AMP <=> Fumarate + AMP (R01083, EC 4.3.2.2). Catalysed by adenylosuccinate lyase: Mefer_0765.
* L-Aspartate => N-Carbamoyl-L-aspartate. Carbamoyl phosphate + L-Aspartate <=> Orthophosphate + N-Carbamoyl-L-aspartate (R01397, EC 2.1.3.2). Catalysed by aspartate carbamoyltransferase catalytic subunit: Mefer_0759; aspartate carbamoyltransferase regulatory subunit: Mefer_0081.
* L-Aspartate => N-(L-Arginino)succinate. ATP + L-Citrulline + L-Aspartate <=> AMP + Diphosphate + N-(L-Arginino)succinate (R01954, EC 6.3.4.5). Catalysed by argininosuccinate synthase: Mefer_1293.
* N-(L-Arginino)succinate => Fumarate. N-(L-Arginino)succinate <=> Fumarate + L-Arginine (R01086, EC 4.3.2.1). Catalysed by argininosuccinate lyase: Mefer_1000.
